A KEGG organism pathway
Organism: Brenneria izadpanahii (Prokaryotes > Bacteria > Enterobacteria > Brenneria)
Genes are placed on KEGG's reference pathway by orthology. The organism may not use every step.

Interactions and regulation (reference wiring, genes placed by orthology)
* cheA activates cheY, HC231_08495 [cheB] and HC231_14755 [cheV] by phosphorylation.
* HC231_08495 [cheB] activates and inhibits HC231_15230 [mcp] group (HC231_15230 [mcp], HC231_16655 [mcp], HC231_17660 [mcp], HC231_19410 [mcp], HC231_22770 [mcp], HC231_22775 [mcp], HC231_00035 [mcp], HC231_03790 [mcp], HC231_03885 [mcp], HC231_07465 [mcp], HC231_08435 [mcp], HC231_12505 [mcp], HC231_12895 [mcp], HC231_15850 [tsr], HC231_21260 [tsr], HC231_22020 [tsr], HC231_04150 [tsr], HC231_04390 [tsr], HC231_06780 [tsr], HC231_08485 [tsr], HC231_10740 [tsr], HC231_00445 [tar], HC231_09315 [tar], HC231_08450 [trg]) and HC231_04455 [aer]/HC231_12490 [aer] by demethylation.
* HC231_04455 [aer]/HC231_12490 [aer] activates the complex of cheW + cheA.
* HC231_15230 [mcp] group activates the complex of cheW + cheA.
* cheY acts indirectly on the complex of fliN + fliM + fliG.
* The complex of fliN + fliM + fliG acts indirectly on the complex of motA + motB.
* cheR activates and inhibits HC231_15230 [mcp] group and HC231_04455 [aer]/HC231_12490 [aer] by methylation.
* cheZ inhibits cheY by dephosphorylation.
* fliN inhibits cheY by dephosphorylation.
* D-Ribose activates rbsB.
* rbsB activates HC231_08450 [trg].
* HC231_08450 [trg] activates the complex of cheW + cheA.
* Dipeptide activates HC231_00205 [dppA] group (HC231_00205 [dppA], HC231_03855 [dppA], HC231_04115 [dppA], HC231_14095 [dppA]).
* Serine activates HC231_15850 [tsr] group (HC231_15850 [tsr], HC231_21260 [tsr], HC231_22020 [tsr], HC231_04150 [tsr], HC231_04390 [tsr], HC231_06780 [tsr], HC231_08485 [tsr], HC231_10740 [tsr]).
* HC231_15850 [tsr] group activates the complex of cheW + cheA.
* L-Aspartate activates HC231_00445 [tar]/HC231_09315 [tar].
* HC231_00445 [tar]/HC231_09315 [tar] activates the complex of cheW + cheA.

Genes
* HC231_15230: methyl-accepting chemotaxis protein [K03406]
* HC231_16655: methyl-accepting chemotaxis protein [K03406]
* HC231_17660: HAMP domain-containing protein [K03406]
* HC231_19410: HAMP domain-containing protein [K03406]
* HC231_22770: methyl-accepting chemotaxis protein [K03406]
* HC231_22775: methyl-accepting chemotaxis protein [K03406]
* HC231_00035: methyl-accepting chemotaxis protein [K03406]
* HC231_03790: HAMP domain-containing protein [K03406]
* HC231_03885: HAMP domain-containing protein [K03406]
* HC231_07465: HAMP domain-containing protein [K03406]
* HC231_08435: methyl-accepting chemotaxis protein [K03406]
* HC231_12505: hypothetical protein [K03406]
* HC231_12895: HAMP domain-containing protein [K03406]
* HC231_15850: HAMP domain-containing protein [K05874]
* HC231_21260: HAMP domain-containing protein [K05874]
* HC231_22020: methyl-accepting chemotaxis protein [K05874]
* HC231_04150: HAMP domain-containing protein [K05874]
* HC231_04390: HAMP domain-containing protein [K05874]
* HC231_06780: HAMP domain-containing protein [K05874]
* HC231_08485: HAMP domain-containing protein [K05874]
* HC231_10740: HAMP domain-containing protein [K05874]
* HC231_00445: HAMP domain-containing protein [K05875]
* HC231_09315: HAMP domain-containing protein [K05875]
* HC231_08450: HAMP domain-containing protein [K05876]
* HC231_04455: PAS domain-containing protein [K03776]
* HC231_12490: PAS domain-containing protein [K03776]
* rbsB (HC231_23345): ribose ABC transporter substrate-binding protein RbsB [K10439]
* HC231_00205: ABC transporter substrate-binding protein [K12368]
* HC231_03855: ABC transporter substrate-binding protein [K12368]
* HC231_04115: ABC transporter substrate-binding protein [K12368]
* HC231_14095: ABC transporter substrate-binding protein [K12368]
* cheA (HC231_08475): chemotaxis protein CheA [K03407; EC 2.7.13.3]
* cheW (HC231_08480): chemotaxis protein CheW [K03408]
* cheY (HC231_08500): chemotaxis protein CheY [K03413]
* cheZ (HC231_08505): protein phosphatase CheZ [K03414]
* HC231_08495: chemotaxis response regulator protein-glutamate methylesterase [K03412; EC 3.1.1.61, 3.5.1.44]
* HC231_14755: chemotaxis protein CheV [K03415]
* cheR (HC231_08490): protein-glutamate O-methyltransferase CheR [K00575; EC 2.1.1.80]
* fliG (HC231_08650): flagellar motor switch protein FliG [K02410]
* fliM (HC231_08620): flagellar motor switch protein FliM [K02416]
* fliN (HC231_08615): flagellar motor switch protein FliN [K02417]
* motA (HC231_08465): flagellar motor stator protein MotA [K02556]
* motB (HC231_08470): flagellar motor protein MotB [K02557]

Name of this pathway: Bacterial chemotaxis - Brenneria izadpanahii
KEGG pathway biz02030
Class: Cellular Processes > Cell motility
